Isopentenyl diphosphate biosynthesis via DXP pathway in Peribacillus asahii

Class: Isoprenoid biosynthesis. Proteins placed by automatic annotation (unreviewed entries).

Sub-pathway: isopentenyl diphosphate from 1-deoxy-D-xylulose 5-phosphate
Step 1 of 6: 1-deoxy-D-xylulose-5-phosphate reductoisomerase (EC 1.1.1.267). Genes: dxr (D1953_07450, A0A398BBD6)
  2-C-methyl-D-erythritol 4-phosphate + NADP(+) = 1-deoxy-D-xylulose 5-phosphate + NADPH + H(+) [RHEA:13717]
Step 2 of 6: 2-C-methyl-D-erythritol 4-phosphate cytidylyltransferase (EC 2.7.7.60). Genes: ispD (D1953_16015, A0A398B0P0)
  2-C-methyl-D-erythritol 4-phosphate + CTP + H(+) = 4-CDP-2-C-methyl-D-erythritol + diphosphate [RHEA:13429]
Step 3 of 6: 4-(cytidine 5'-diphospho)-2-C-methyl-D-erythritol kinase (EC 2.7.1.148). Genes: ispE (D1953_13740, A0A398B4I1)
  4-CDP-2-C-methyl-D-erythritol + ATP = 4-CDP-2-C-methyl-D-erythritol 2-phosphate + ADP + H(+) [RHEA:18437]
Step 4 of 6: 2-C-methyl-D-erythritol 2,4-cyclodiphosphate synthase (EC 4.6.1.12). Genes: ispF (D1953_16020, A0A398B6J1)
  4-CDP-2-C-methyl-D-erythritol 2-phosphate = 2-C-methyl-D-erythritol 2,4-cyclic diphosphate + CMP [RHEA:23864]
Step 5 of 6: (E)-4-hydroxy-3-methylbut-2-enyl-diphosphate synthase (flavodoxin) (EC 1.17.7.3). Genes: ispG (D1953_02430, A0A398BIT9)
  (2E)-4-hydroxy-3-methylbut-2-enyl diphosphate + oxidized [flavodoxin] + H2O + 2 H(+) = 2-C-methyl-D-erythritol 2,4-cyclic diphosphate + reduced [flavodoxin] [RHEA:43604]
Step 6 of 6: 4-hydroxy-3-methylbut-2-enyl diphosphate reductase (EC 1.17.7.4). Genes: ispH (D1953_02480, A0A398BGG5)
  dimethylallyl diphosphate + 2 oxidized [2Fe-2S]-[ferredoxin] + H2O = (2E)-4-hydroxy-3-methylbut-2-enyl diphosphate + 2 reduced [2Fe-2S]-[ferredoxin] + 2 H(+) [RHEA:24825]
  isopentenyl diphosphate + 2 oxidized [2Fe-2S]-[ferredoxin] + H2O = (2E)-4-hydroxy-3-methylbut-2-enyl diphosphate + 2 reduced [2Fe-2S]-[ferredoxin] + 2 H(+) [RHEA:24488]
